Pathway: Thiamine metabolism - Aspergillus luchuensis
KEGG pathway aluc00730
Organism: Aspergillus luchuensis (Eukaryotes > Fungi > Ascomycetes > Eurotiomycetes)
The steps and any description are KEGG's general ones. This genome's genes are matched to them by orthology.
Class: Metabolism > Metabolism of cofactors and vitamins

[Thiamine biosynthesis, pyridoxal-5P => TMP/thiamine/TPP (module M00898, complete in this genome)]
Step 1: Glycine + NAD+ => ADP-5-ethyl-4-methylthiazole-2-carboxylate. NAD+ + Glycine + [Protein]-L-cysteine <=> ADP-5-ethyl-4-methylthiazole-2-carboxylate + Nicotinamide + [Protein]-dehydroalanine + 3 H2O (R10685, EC 2.4.2.60). Catalysed by cysteine-dependent adenosine diphosphate thiazole synthase: THI4 (AKAW2_80142S).
Step 2: ADP-5-ethyl-4-methylthiazole-2-carboxylate => 2-(2-Carboxy-4-methylthiazol-5-yl)ethyl phosphate. Reaction R10711. No gene is listed for this step.
Step 3: New starting compound: Pyridoxal phosphate => 4-Amino-2-methyl-5-(phosphooxymethyl)pyrimidine. Pyridoxal phosphate + L-Histidine <=> 4-Amino-2-methyl-5-(phosphooxymethyl)pyrimidine (R10686). Catalysed by pyrimidine precursor biosynthesis enzyme: NMT1_1 (AKAW2_10877S).
Step 4: 4-Amino-2-methyl-5-(phosphooxymethyl)pyrimidine => 4-Amino-5-hydroxymethyl-2-methylpyrimidine diphosphate. ATP + 4-Amino-2-methyl-5-(phosphooxymethyl)pyrimidine <=> ADP + 4-Amino-5-hydroxymethyl-2-methylpyrimidine diphosphate (R04509, EC 2.7.4.7). Catalysed by hydroxymethylpyrimidine/phosphomethylpyrimidine kinase / thiaminase: AKAW2_21402A.
Step 5: 4-Amino-5-hydroxymethyl-2-methylpyrimidine diphosphate + 2-(2-Carboxy-4-methylthiazol-5-yl)ethyl phosphate => Thiamin monophosphate. 4-Amino-5-hydroxymethyl-2-methylpyrimidine diphosphate + 2-(2-Carboxy-4-methylthiazol-5-yl)ethyl phosphate <=> Thiamin monophosphate + Diphosphate + CO2 (R10712, EC 2.5.1.3). Catalysed by thiamine-phosphate diphosphorylase / hydroxyethylthiazole kinase: AKAW2_60858A.
Step 6: Thiamin monophosphate => Thiamine. Thiamin monophosphate + H2O <=> Thiamine + Orthophosphate (R02135, EC 3.1.3.1, 3.1.3.2). Catalysed by alkaline phosphatase: AKAW2_11506A; acid phosphatase: AKAW2_31184S, AKAW2_40031S, AKAW2_40852A, AKAW2_50957S, PHO5_1 (AKAW2_51289S), AKAW2_51765A, PHO5_2 (AKAW2_52031A), AKAW2_61179S, AKAW2_10179S, AKAW2_10529A; low molecular weight phosphotyrosine protein phosphatase: AKAW2_11675A.
Step 7: Thiamine => Thiamin diphosphate. ATP + Thiamine <=> AMP + Thiamin diphosphate (R00619, EC 2.7.6.2). Catalysed by thiamine pyrophosphokinase: AKAW2_11887A.

[Further reactions]
5-(2-Hydroxyethyl)-4-methylthiazole => 4-Methyl-5-(2-phosphooxyethyl)thiazole. ATP + 5-(2-Hydroxyethyl)-4-methylthiazole <=> ADP + 4-Methyl-5-(2-phosphooxyethyl)thiazole (R04448, EC 2.7.1.50). Catalysed by thiamine-phosphate diphosphorylase / hydroxyethylthiazole kinase: AKAW2_60858A.
4-Amino-5-hydroxymethyl-2-methylpyrimidine => 4-Amino-2-methyl-5-(phosphooxymethyl)pyrimidine. ATP + 4-Amino-5-hydroxymethyl-2-methylpyrimidine <=> ADP + 4-Amino-2-methyl-5-(phosphooxymethyl)pyrimidine (R03471, EC 2.7.1.49). Catalysed by hydroxymethylpyrimidine/phosphomethylpyrimidine kinase / thiaminase: AKAW2_21402A.
4-Amino-5-hydroxymethyl-2-methylpyrimidine diphosphate + 4-Methyl-5-(2-phosphooxyethyl)thiazole => Thiamin monophosphate. 4-Amino-5-hydroxymethyl-2-methylpyrimidine diphosphate + 4-Methyl-5-(2-phosphooxyethyl)thiazole <=> Diphosphate + Thiamin monophosphate (R03223, EC 2.5.1.3). Catalysed by thiamine-phosphate diphosphorylase / hydroxyethylthiazole kinase: AKAW2_60858A.
Thiamin triphosphate => Thiamin diphosphate. Thiamin triphosphate + H2O <=> Thiamin diphosphate + Orthophosphate (R00618, EC 3.6.1.28). Catalysed by thiamine-triphosphatase: AKAW2_50141A, AKAW2_50206S, AKAW2_50421S.
Thiamin diphosphate => Thiamin triphosphate. Thiamin diphosphate + ADP <=> Thiamin triphosphate + AMP (R11319, EC 2.7.4.3). Catalysed by adenylate kinase: ADK1 (AKAW2_11281S).
Thiamine => 4-Amino-5-hydroxymethyl-2-methylpyrimidine + 5-(2-Hydroxyethyl)-4-methylthiazole. Thiamine + H2O <=> 4-Amino-5-hydroxymethyl-2-methylpyrimidine + 5-(2-Hydroxyethyl)-4-methylthiazole + H+ (R02133, EC 3.5.99.2). Catalysed by hydroxymethylpyrimidine/phosphomethylpyrimidine kinase / thiaminase: AKAW2_21402A.
4-Amino-5-aminomethyl-2-methylpyrimidine => 4-Amino-5-hydroxymethyl-2-methylpyrimidine. 4-Amino-5-aminomethyl-2-methylpyrimidine + H2O <=> 4-Amino-5-hydroxymethyl-2-methylpyrimidine + Ammonia (R09993, EC 3.5.99.2). Catalysed by hydroxymethylpyrimidine/phosphomethylpyrimidine kinase / thiaminase: AKAW2_21402A.
[Enzyme]-cysteine + L-Cysteine => [Enzyme]-S-sulfanylcysteine. [Enzyme]-cysteine + L-Cysteine <=> [Enzyme]-S-sulfanylcysteine + L-Alanine (R07460, EC 2.8.1.7). Catalysed by cysteine desulfurase: NFS1 (AKAW2_40494S).

[Modules complete in this genome]
Thiamine biosynthesis, pyridoxal-5P => TMP/thiamine/TPP (M00898)
